AGORA2 Cellulomonas massiliensis MGYG HGUT 01416: Propanoate metabolism
Organism: Cellulomonas massiliensis MGYG HGUT 01416
6 reactions and 8 genes.

reaction | equation | compartment | EC | gene rule | PMID
Acetoacetyl Coenzyme A:Acetate Coa-Transferase | Acetoacetate + ATP + CoA => Acetoacetyl-CoA + AMP + Diphosphate | cytosol | 6.2.1.16 | unknown gene and (Cellulomonas_massiliensis_MGYG_HGUT_01416__.RAST.CDS.1404 or Cellulomonas_massiliensis_MGYG_HGUT_01416__.RAST.CDS.2879 or Cellulomonas_massiliensis_MGYG_HGUT_01416__.RAST.CDS.2229) | -
2-Methylisocitrate Dehydratase | (Z)-but-2-ene-1,2,3-tricarboxylate + H2O <=> (2S,3R)-3-hydroxybutane-1,2,3-tricarboxylate | cytosol | 4.2.1.99 | Cellulomonas_massiliensis_MGYG_HGUT_01416__.RAST.CDS.2271 | -
2-Oxobutanoate formate lyase | 2-Oxobutanoate + CoA => Formate + Propanoyl-CoA | cytosol | 2.3.1.54 | Cellulomonas_massiliensis_MGYG_HGUT_01416__.RAST.CDS.2278 | -
Phosphate acetyltransferase | phosphate + Propanoyl-CoA => CoA + Propanoyl phosphate | cytosol | 2.3.1.8 | Cellulomonas_massiliensis_MGYG_HGUT_01416__.RAST.CDS.1659 | -
Propionate kinase | ADP + Propanoyl phosphate <=> ATP + Propionate | cytosol | 2.7.2.1 | Cellulomonas_massiliensis_MGYG_HGUT_01416__.RAST.CDS.1658 | -
Acetate Coenzyme A Ligase (ADP-Forming) | ATP + CoA + Propionate => ADP + phosphate + Propanoyl-CoA | cytosol | 6.2.1.13 | Cellulomonas_massiliensis_MGYG_HGUT_01416__.RAST.CDS.1453 and unknown gene | -